Propanoate metabolism in Prevotella copri 2 (metagenomic species pangenome msp_0224)
Subsystem of Gut microbiome atlas model msp_0224, a genome-scale metabolic model of Prevotella copri 2 (metagenomic species pangenome msp_0224). It holds 13 reactions.
The model file names no subsystems; reactions are grouped by the subsystem or pathway that their identifiers have in BiGG, VMH, KEGG or MetaCyc, so a group may be only a fragment of its pathway.

1. Propinol adenylate:CoA ligase (AMP-forming) (rxn00675), EC 6.2.1.1, 6.2.1.17
   CoA + Propionyladenylate => AMP + Propionyl-CoA  (cytosol)

2. Propanoate:CoA ligase (ADP-forming) (rxn00669), EC 6.2.1.13
   ATP + CoA + Propionate <=> ADP + Phosphate + Propionyl-CoA  (cytosol)

3. acetyl-CoA:phosphate acetyltransferase (rxn00670), EC 2.3.1.8
   Phosphate + H+ + Propionyl-CoA <=> CoA + Propionyl phosphate  (cytosol)

4. ATP:acetate phosphotransferase (rxn00985), EC 2.7.2.1, 2.7.2.15
   ADP + Propionyl phosphate => ATP + H+ + Propionate  (cytosol)

5. Acetyl-CoA:propanoate CoA-transferase (rxn01056), EC 2.8.3.1
   Propionate + Lactoyl-CoA <=> Propionyl-CoA + L-Lactate  (cytosol)

6. 2-Methylcitrate oxaloacetate-lyase (rxn00679), EC 2.3.3.5, 4.1.3.31
   H2O + Oxaloacetate + Propionyl-CoA => CoA + H+ + 2-Methylcitrate  (cytosol)

7. 2-Hydroxybutane-1,2,3-tricarboxylate hydro-lyase (rxn03060), EC 4.2.1.79
   2-Methylcitrate <=> H2O + cis-2-Methylaconitate  (cytosol)

8. Propanoyl-CoA:(acceptor) 2,3-oxidoreductase (rxn06691), EC 1.3.99.3
   Propionyl-CoA + Electron-transferring flavoprotein <=> Acrylyl-CoA + Reduced electron-transferring flavoprotein  (cytosol)

9. 2-Hydroxybutyrate:NAD+ oxidoreductase (rxn00741), EC 1.1.1.27
   NADH + H+ + 2-Oxobutyrate => NAD + 2-Hydroxybutyrate  (cytosol)

10. Glycerone-phosphate phospho-lyase (rxn00748), EC 4.2.3.3
   Glycerone-phosphate => Phosphate + H+ + 2-Oxopropanal  (cytosol)

11. Propanoate:CoA ligase (AMP-forming) (rxn00986), EC 6.2.1.1, 6.2.1.17
   PPi + Propionyladenylate => ATP + H+ + Propionate  (cytosol)

12. Propane-1,2-diol:NAD+ oxidoreductase (rxn01615), EC 1.1.1.77
   NADH + H+ + L-Lactaldehyde => NAD + 1,2-Propanediol  (cytosol)

13. Acetyl-CoA:formate C-acetyltransferase (rxn04794), EC 2.3.1.54
   CoA + 2-Oxobutyrate => Formate + Propionyl-CoA  (cytosol)